Phenylalanine, tyrosine and tryptophan biosynthesis - Chenopodium quinoa (quinoa)
KEGG pathway cqi00400
Organism: Chenopodium quinoa (quinoa) (Eukaryotes > Plants > Eudicots > Goosefoot family)
The steps and any description are KEGG's general ones. This genome's genes are matched to them by orthology.
Only part of this genome's gene assignments is listed here.
Class: Metabolism > Amino acid metabolism

Phenylalanine biosynthesis, chorismate => arogenate => phenylalanine (module M00910, complete in this genome):
1. Chorismate <=> Prephenate (R01715, EC 5.4.99.5). Catalysed by chorismate mutase: 110689006.
2. Prephenate => L-Arogenate. Oxaloacetate + L-Arogenate <=> L-Aspartate + Prephenate (R01731, EC 2.6.1.78). Catalysed by bifunctional aspartate aminotransferase and glutamate/aspartate-prephenate aminotransferase: 110701458, 110736023. Alternatively: L-Arogenate + 2-Oxoglutarate <=> Prephenate + L-Glutamate (R07276, EC 2.6.1.79). Catalysed by bifunctional aspartate aminotransferase and glutamate/aspartate-prephenate aminotransferase: 110701458, 110736023.
3. L-Arogenate => L-Phenylalanine. L-Arogenate <=> L-Phenylalanine + H2O + CO2 (R00691, EC 4.2.1.51, 4.2.1.91). Catalysed by arogenate/prephenate dehydratase: 110699606.

Tryptophan biosynthesis, chorismate => tryptophan (module M00023, complete in this genome):
1. Chorismate => Anthranilate. Chorismate + Ammonia <=> Anthranilate + Pyruvate + H2O (R00985, EC 4.1.3.27). Catalysed by anthranilate synthase component I: 110683436, 110688286. Alternatively: Chorismate + L-Glutamine <=> Anthranilate + Pyruvate + L-Glutamate (R00986, EC 4.1.3.27). Catalysed by anthranilate synthase component I: 110683436, 110688286.
2. Anthranilate <=> N-(5-Phospho-D-ribosyl)anthranilate. Reaction R01073.
3. N-(5-Phospho-D-ribosyl)anthranilate <=> 1-(2-Carboxyphenylamino)-1-deoxy-D-ribulose 5-phosphate. Reaction R03509.
4. 1-(2-Carboxyphenylamino)-1-deoxy-D-ribulose 5-phosphate <=> Indoleglycerol phosphate. Reaction R03508.
5. Indoleglycerol phosphate <=> L-Tryptophan. L-Serine + Indoleglycerol phosphate <=> L-Tryptophan + D-Glyceraldehyde 3-phosphate + H2O (R02722, EC 4.2.1.20). Catalysed by tryptophan synthase beta chain: 110731374; tryptophan synthase beta chain: 110724866.

Phenylalanine biosynthesis, chorismate => phenylpyruvate => phenylalanine (module M00024, partly present):
1. Chorismate <=> Prephenate. Reaction R01715 (110689006), as in step 1 of module M00910.
2. Prephenate => Phenylpyruvate. Prephenate <=> Phenylpyruvate + H2O + CO2 (R01373, EC 4.2.1.51, 4.2.1.91). Catalysed by arogenate/prephenate dehydratase: 110699606.
3. Phenylpyruvate <=> L-Phenylalanine. L-Phenylalanine + 2-Oxoglutarate <=> Phenylpyruvate + L-Glutamate (R00694, EC 2.6.1.1, 2.6.1.5, 2.6.1.9). Catalysed by aspartate aminotransferase, chloroplastic: 110705751, 110733645; tyrosine aminotransferase: 110683880, 110686958, 110700147, 110700148, 110732609; histidinol-phosphate aminotransferase: 110714170, 110725264; aspartate aminotransferase, cytoplasmic: 110691006, 110702107, 110705616, 110707768; aspartate aminotransferase, mitochondrial: 110699711, 110719128; bifunctional aspartate aminotransferase and glutamate/aspartate-prephenate aminotransferase: 110701458, 110736023.

Further reactions:
5-O-(1-Carboxyvinyl)-3-phosphoshikimate => Chorismate. 5-O-(1-Carboxyvinyl)-3-phosphoshikimate <=> Chorismate + Orthophosphate (R01714, EC 4.2.3.5). Catalysed by chorismate synthase: 110722423.
3-(4-Hydroxyphenyl)pyruvate <=> L-Tyrosine. L-Tyrosine + 2-Oxoglutarate <=> 3-(4-Hydroxyphenyl)pyruvate + L-Glutamate (R00734, EC 2.6.1.1, 2.6.1.5, 2.6.1.9). Catalysed by aspartate aminotransferase, chloroplastic: 110705751, 110733645; tyrosine aminotransferase: 110683880, 110686958, 110700147, 110700148, 110732609; histidinol-phosphate aminotransferase: 110714170, 110725264; aspartate aminotransferase, cytoplasmic: 110691006, 110702107, 110705616, 110707768; aspartate aminotransferase, mitochondrial: 110699711, 110719128; bifunctional aspartate aminotransferase and glutamate/aspartate-prephenate aminotransferase: 110701458, 110736023.
Indoleglycerol phosphate <=> Indole. Indoleglycerol phosphate <=> Indole + D-Glyceraldehyde 3-phosphate (R02340, EC 4.2.1.20). Catalysed by tryptophan synthase beta chain: 110731374; tryptophan synthase beta chain: 110724866.
Indole => L-Tryptophan. L-Serine + Indole <=> L-Tryptophan + H2O (R00674, EC 4.2.1.20). Catalysed by tryptophan synthase beta chain: 110731374; tryptophan synthase beta chain: 110724866.

Modules complete in this genome:
Shikimate pathway, phosphoenolpyruvate + erythrose-4P => chorismate (M00022)
Tryptophan biosynthesis, chorismate => tryptophan (M00023)
Phenylalanine biosynthesis, chorismate => arogenate => phenylalanine (M00910)
